Nutrient uptake > metal homeostasis > iron
Magnolia biondii, MapMan bin assignment (PLAZA 5.0)

Identifier: 25.4.2
Parent bin: Nutrient uptake > metal homeostasis
Child terms with annotated genes: Nutrient uptake > metal homeostasis > iron > regulation (15); Nutrient uptake > metal homeostasis > iron > chelation-based strategy uptake (14); Nutrient uptake > metal homeostasis > iron > iron storage (2); Nutrient uptake > metal homeostasis > iron > long-distance iron transport (9)

Nutrient uptake > metal homeostasis > iron > regulation (15):
- MBI02_g23680_MAGBIO
- MBI02_g29698_MAGBIO
- MBI03_g05113_MAGBIO
- MBI08_g38848_MAGBIO
- MBI09_g07742_MAGBIO
- MBI09_g12954_MAGBIO
- MBI13_g13834_MAGBIO
- MBI13_g17980_MAGBIO
- MBI14_g08071_MAGBIO
- MBI16_g13192_MAGBIO
- MBI16_g14666_MAGBIO
- MBI16_g33602_MAGBIO
- MBI16_g35808_MAGBIO
- MBI18_g15335_MAGBIO
- MBI19_g25616_MAGBIO

Nutrient uptake > metal homeostasis > iron > chelation-based strategy uptake (14):
- MBI03_g26650_MAGBIO
- MBI03_g42692_MAGBIO
- MBI04_g33413_MAGBIO
- MBI05_g23334_MAGBIO
- MBI05_g28276_MAGBIO
- MBI06_g00933_MAGBIO
- MBI06_g11888_MAGBIO
- MBI11_g24607_MAGBIO
- MBI12_g13719_MAGBIO
- MBI12_g30971_MAGBIO
- MBI14_g17351_MAGBIO
- MBI14_g17352_MAGBIO
- MBI14_g39770_MAGBIO
- MBI18_g17315_MAGBIO

Nutrient uptake > metal homeostasis > iron > iron storage (2):
- MBI19_g09381_MAGBIO
- MBI03_g30479_MAGBIO

Nutrient uptake > metal homeostasis > iron > long-distance iron transport (9):
- MBI08_g15761_MAGBIO
- MBI17_g47109_MAGBIO
- MBI01_g18882_MAGBIO
- MBI17_g45458_MAGBIO
- MBI02_g37284_MAGBIO
- MBI15_g03641_MAGBIO
- MBI15_g16008_MAGBIO
- MBI05_g34745_MAGBIO
- MBI17_g46022_MAGBIO
